EMBL GEMs Verrucosispora maris AB 18 032: Valine, leucine and isoleucine degradation
Organism: Verrucosispora maris AB 18 032
4 reactions and 2 genes.
The model file names no subsystems; reactions are grouped by the subsystem or pathway that their identifiers have in BiGG, VMH, KEGG or MetaCyc, so a group may be only a fragment of its pathway.

reaction | equation | compartment | EC | gene rule | PMID
ECOAH12: 3-hydroxyacyl-CoA dehydratase (3-hydroxyisobutyryl-CoA) (mitochondria) | H2O + 2-Methylprop-2-enoyl-CoA -> (S)-3-Hydroxyisobutyryl-CoA | cytosol | 4.2.1.17 | - | -
ECOAH9ir: 2 Methylprop 2 enoyl CoA  2 Methylbut 2 enoyl CoA | H2O + Trans-2-Methylbut-2-enoyl-CoA <-> (S)-3-Hydroxy-2-methylbutyryl-CoA | cytosol | 4.2.1.17 | WP_013730885.1 | -
HACD9: 3 hydroxyacyl CoA dehydrogenase  2 Methylacetoacetyl CoA | NAD+ + (S)-3-Hydroxy-2-methylbutyryl-CoA <-> H+ + NADH + 2-Methyl-3-acetoacetyl-CoA | cytosol | 1.1.1.35 | - | -
MACCOAT: 2-Methylacetyl-CoA thiolase | CoA + 2-Methyl-3-acetoacetyl-CoA -> Acetyl-CoA + Propanoyl-CoA | cytosol | 2.3.1.9 | WP_013731644.1 | -